Galactose degradation in Oryza sativa Japonica Group

Organism: Oryza sativa Japonica Group. PlantSEED functional roles with their genes and reactions; genes were assigned by protein similarity to curated Arabidopsis enzymes.

UDP-glucose dehydrogenase (EC 1.1.1.22)
  genes: LOC_Os12g25700.2, LOC_Os03g40720.1, LOC_Os03g31210.1, LOC_Os12g25690.1, LOC_Os03g55070.1
  H2O + 2 NAD + UDP-glucose <=> 2 NADH + 3 H+ + UDPglucuronate
UDP-glucose 4-epimerase (EC 5.1.3.2)
  genes: LOC_Os09g35800.1, LOC_Os05g51670.1, LOC_Os08g28730.1, LOC_Os09g15420.1
  UDP-glucose <=> UDP-galactose
Hexokinase (EC 2.7.1.1)
  genes: LOC_Os05g31110.1, LOC_Os01g71320.1, LOC_Os07g26540.1, LOC_Os01g09460.1, LOC_Os01g53930.1, LOC_Os05g44760.1, LOC_Os01g52450.1, LOC_Os05g45590.1, LOC_Os05g09500.1
  ATP + beta-D-Glucose <=> ADP + H+ + beta-D-Glucose 6-phosphate
  ATP + MANNOSE <=> ADP + H+ + D-mannose-6-phosphate
  ATP + alpha-D-Galactose <=> ADP + H+ + D-Galactose 1-phosphate
  ATP + alpha-D-Glucose <=> ADP + H+ + alpha-D-Glucose 6-phosphate
  ATP + beta-D-Fructose <=> ADP + H+ + beta-D-Fructose 6-phosphate
Aldose 1-epimerase (EC 5.1.3.3)
  genes: LOC_Os04g38540.1, LOC_Os04g38530.1, LOC_Os02g36600.1, LOC_Os03g26430.1, LOC_Os10g06720.1
  beta D-Galactose <=> alpha-D-Galactose
Galactokinase (EC 2.7.1.6)
  genes: LOC_Os03g61710.1
  ATP + alpha-D-Galactose <=> ADP + H+ + D-Galactose 1-phosphate
UTP--glucose-1-phosphate uridylyltransferase (EC 2.7.7.9)
  genes: LOC_Os01g15910.1, LOC_Os02g02560.1, LOC_Os09g38030.1
  UTP + H+ + Glucose-1-phosphate <=> PPi + UDP-glucose
Sucrose synthase (EC 2.4.1.13)
  genes: LOC_Os06g09450.2, LOC_Os03g28330.4, LOC_Os07g42490.1, LOC_Os04g17650.1, LOC_Os04g24430.1, LOC_Os02g58480.1, LOC_Os03g22120.1
  UDP-glucose + beta-D-Fructose <=> UDP + H+ + Sucrose

Class: Carbohydrates

MetaCyc pathways covered: D-galactose detoxification; D-galactose degradation I (Leloir pathway)